AMP biosynthesis via de novo pathway in Alkanindiges hydrocarboniclasticus

Class: Purine metabolism. Proteins placed by automatic annotation (unreviewed entries).

Sub-pathway: AMP from IMP
Step 1 of 2: adenylosuccinate synthase (EC 6.3.4.4). Genes: purA (BKE30_02310, A0A1S8CYT2)
  IMP + L-aspartate + GTP = N(6)-(1,2-dicarboxyethyl)-AMP + GDP + phosphate + 2 H(+) [RHEA:15753]
Step 2 of 2: adenylosuccinate lyase (EC 4.3.2.2). Genes: BKE30_08260 (A0A1S8CUW6)
  (2S)-2-[5-amino-1-(5-phospho-beta-D-ribosyl)imidazole-4-carboxamido]succinate = 5-amino-1-(5-phospho-beta-D-ribosyl)imidazole-4-carboxamide + fumarate [RHEA:23920]
  N(6)-(1,2-dicarboxyethyl)-AMP = fumarate + AMP [RHEA:16853]
